Organism: Homo sapiens
Evidence: text mining, prediction, high-throughput screens or automatic expansion of pathway diagrams; not curated as such by hand

Text-mined or predicted regulation:
1. Transcription factors without a cited paper, each regulates transcription of [this gene product]: BCL6, BHLHE40, CEBPA, CTCFL, EBF1, EGR1, ELF1, EPAS1, FLI1, FOXJ2, HMGN3, HNF4A, HOXA9, HOXB7, KLF1, KLF5, KLF9, MAF, MAFB, MAX, MEF2C, MEIS1, MYCN, NFE2, NRF1, PGR, PROX1, RARA, SP1, SPI1, STAT1, STAT3, TBX21, TFAP2A, THAP1, TP63, YY1, ZEB1, ZHX2 [ReMap, DoRothEA confidence D]; E2F6 [HOCOMOCO, JASPAR, ReMap, DoRothEA confidence C]; FOXP2, MEF2B [HOCOMOCO, ReMap, DoRothEA confidence C]; MNT, MXI1, RXRA, TCF3 [ARACNe-GTEx, ReMap, DoRothEA confidence C]; TFAP4 [ARACNe-GTEx, JASPAR, ReMap, DoRothEA confidence B]

Target: ZNF395
Identifier: Q9H8N7
Protein name: Zinc finger protein 395